Glycolysis / Gluconeogenesis in Saccharibacillus sacchari DSM 19268
Subsystem of EMBL GEMs Saccharibacillus sacchari DSM 19268, a genome-scale metabolic model of Saccharibacillus sacchari DSM 19268. It holds 20 reactions and 34 genes.
The model file names no subsystems; reactions are grouped by the subsystem or pathway that their identifiers have in BiGG, VMH, KEGG or MetaCyc, so a group may be only a fragment of its pathway.

- Ethanol + Nicotinamide adenine dinucleotide phosphate <=> Acetaldehyde + H+ + Nicotinamide adenine dinucleotide phosphate - reduced in the cytosol. Alcohol dehydrogenase (ethanol, NADP) (EC 1.1.1.1, 1.1.1.184, 1.1.1.2), encoded by WP_037288494.1 or WP_037291491.1.
- D-Glycerate 2-phosphate <=> H2O + Phosphoenolpyruvate in the cytosol. Enolase (EC 4.2.1.11), encoded by WP_037285763.1.
- ADP + H+ + Phosphoenolpyruvate => ATP + Pyruvate in the cytosol. Pyruvate kinase (EC 2.7.1.40), encoded by WP_037282456.1 or WP_037283015.1 or WP_037285469.1.
- L-Lactate + Nicotinamide adenine dinucleotide <=> H+ + Nicotinamide adenine dinucleotide - reduced + Pyruvate in the cytosol. L-lactate dehydrogenase (EC 1.1.1.27), encoded by WP_037288531.1.
- Coenzyme A + Nicotinamide adenine dinucleotide + Pyruvate => Acetyl-CoA + CO2 + Nicotinamide adenine dinucleotide - reduced in the cytosol. Pyruvate dehydrogenase (EC 2.3.1.12), encoded by (WP_037288744.1 and WP_037288747.1 and WP_037288750.1) or (WP_037288744.1 and WP_037288747.1 and WP_037288750.1 and WP_037288753.1).
- Nicotinamide adenine dinucleotide + Dihydrolipolprotein => H+ + Nicotinamide adenine dinucleotide - reduced + Lipoylprotein in the cytosol. Glycine-cleavage complex (EC 1.8.1.4), encoded by WP_037288744.1.
- D-Glycerate 2-phosphate <=> 3-Phospho-D-glycerate in the cytosol. Phosphoglycerate mutase (EC 5.4.2.12), encoded by WP_037282682.1 or WP_037283796.1 or WP_037289223.1 or WP_037293223.1.
- D-Fructose 1,6-bisphosphate <=> Dihydroxyacetone phosphate + Glyceraldehyde 3-phosphate in the cytosol. Fructose-bisphosphate aldolase (EC 4.1.2.13), encoded by WP_037284428.1 or WP_037285883.1.
- Dihydroxyacetone phosphate <=> Glyceraldehyde 3-phosphate in the cytosol. Triose-phosphate isomerase (EC 5.3.1.1), encoded by WP_037285768.1.
- Glyceraldehyde 3-phosphate + Nicotinamide adenine dinucleotide + Phosphate <=> 3-Phospho-D-glyceroyl phosphate + H+ + Nicotinamide adenine dinucleotide - reduced in the cytosol. Glyceraldehyde-3-phosphate dehydrogenase (EC 1.2.1.59), encoded by WP_037285774.1.
- D-Fructose 1,6-bisphosphate + H2O => D-Fructose 6-phosphate + Phosphate in the cytosol. Fructose-bisphosphatase (EC 3.1.3.11), encoded by WP_037284554.1.
- ATP + D-Fructose 6-phosphate => ADP + D-Fructose 1,6-bisphosphate + H+ in the cytosol. Phosphofructokinase (EC 2.7.1.11), encoded by WP_037282795.1.
- D-Glucose 6-phosphate <=> D-Fructose 6-phosphate in the cytosol. Glucose-6-phosphate isomerase (EC 5.3.1.9), encoded by WP_037283405.1.
- D-Glucose 6-phosphate + H2O => D-Glucose + Phosphate in the cytosol. Glucose-6-phosphate phosphatase (EC 3.1.3.9), encoded by WP_037288171.1 or WP_051507206.1.
- ATP + D-Glucose => ADP + D-Glucose 6-phosphate + H+ in the cytosol. Hexokinase (D-glucose:ATP) (EC 2.7.1.2), encoded by WP_037285816.1 or WP_037291097.1 or WP_037291400.1.
- Glycogen => Branching glycogen in the cytosol. 1,4-alpha-glucan branching enzyme (glycogen -> bglycogen) (EC 2.4.1.18), encoded by WP_051507212.1.
- Branching glycogen + Phosphate => D-Glucose 1-phosphate in the cytosol. Glycogen phosphorylase (EC 2.4.1.1), no gene assigned.
- ATP + D-Glucose 1-phosphate + H+ => ADPglucose + Diphosphate in the cytosol. Glucose-1-phosphate adenylyltransferase (EC 2.7.7.27), encoded by WP_037287351.1 or WP_037291115.1 or WP_037291116.1.
- ADPglucose => ADP + Glycogen + H+ in the cytosol. Glycogen synthase (ADPGlc) (EC 2.4.1.21), encoded by WP_037288711.1 or WP_037289207.1.
- Glycogen + Phosphate => D-Glucose 1-phosphate in the cytosol. Glycogen phosphorylase, encoded by WP_037291114.1 or WP_051507212.1.

Genes: WP_037288494.1, WP_037291491.1, WP_037285763.1, WP_037284428.1, WP_037285883.1, WP_037284554.1, WP_037288171.1, WP_051507206.1, WP_037285774.1, WP_037288744.1, WP_051507212.1, WP_037291114.1, WP_037288711.1, WP_037289207.1, WP_037287351.1, WP_037291115.1, WP_037291116.1, WP_037285816.1, WP_037291097.1, WP_037291400.1, WP_037288531.1, WP_037288747.1, WP_037288750.1, WP_037288753.1, WP_037282795.1, WP_037283405.1, WP_037282682.1, WP_037283796.1, WP_037289223.1, WP_037293223.1, WP_037282456.1, WP_037283015.1, WP_037285469.1, WP_037285768.1